Organism: Flavobacterium cucumis. Proteins placed by automatic annotation (unreviewed entries).

Other members. Genes: SAMN05443547_0045 (A0A1M7ZS65)

Pathway: purine nucleoside salvage (purine metabolism) in Flavobacterium cucumis.
